MapMan bin: Protein biosynthesis > organelle machinery > mitochondrial ribosome > small ribosomal subunit proteome > component mtRPS17
Species: Acer truncatum
Database: MapMan bin assignment (PLAZA 5.0)
Identifier: 17.7.1.2.15
Parent bin: Protein biosynthesis > organelle machinery > mitochondrial ribosome > small ribosomal subunit proteome

Genes assigned to this bin (2):
- Atru.chr8.1086
- Atru.chr8.89
